Dimethylallyl diphosphate biosynthesis in Devosia soli

Class: Isoprenoid biosynthesis. Proteins placed by automatic annotation (unreviewed entries).

Sub-pathway: dimethylallyl diphosphate from (2E)-4-hydroxy-3-methylbutenyl diphosphate
Step 1 of 1: 4-hydroxy-3-methylbut-2-enyl diphosphate reductase (EC 1.17.7.4). Genes: ispH (GGR20_002964, A0A7W6NCP2)
  isopentenyl diphosphate + 2 oxidized [2Fe-2S]-[ferredoxin] + H2O = (2E)-4-hydroxy-3-methylbut-2-enyl diphosphate + 2 reduced [2Fe-2S]-[ferredoxin] + 2 H(+) [RHEA:24488]
  dimethylallyl diphosphate + 2 oxidized [2Fe-2S]-[ferredoxin] + H2O = (2E)-4-hydroxy-3-methylbut-2-enyl diphosphate + 2 reduced [2Fe-2S]-[ferredoxin] + 2 H(+) [RHEA:24825]
